Niacin, NAD and NADP biosynthesis in Eutrema salsugineum

Organism: Eutrema salsugineum. PlantSEED functional roles with their genes and reactions; genes were assigned by protein similarity to curated Arabidopsis enzymes.

NADH pyrophosphatase (EC 3.6.1.22)
  genes: Thhalv10027146m, Thhalv10013566m, Thhalv10008778m
  H2O + NAD => AMP + 2 H+ + Nicotinamide ribonucleotide
NUDIX hydrolase, NAD diphosphatase (EC 3.6.1.22)
  genes: Thhalv10000989m, Thhalv10025868m, Thhalv10025945m, Thhalv10003061m
  H2O + NAD => AMP + 2 H+ + Nicotinamide ribonucleotide
Nicotinamide-nucleotide adenylyltransferase (EC 2.7.7.1), eukaryotic PNAT family
  genes: Thhalv10015421m
  ATP + H+ + Nicotinamide ribonucleotide <=> NAD + PPi
  ATP + H+ + Nicotinate ribonucleotide <=> PPi + Deamido-NAD
NAD kinase (EC 2.7.1.23)
  genes: Thhalv10024113m, Thhalv10006690m, Thhalv10024121m, Thhalv10020469m, Thhalv10009421m
  ATP + NAD <=> NADP + ADP + H+
NADH kinase (EC 2.7.1.86)
  genes: Thhalv10020469m, Thhalv10009421m, Thhalv10018897m
  ATP + NADH <=> NADPH + ADP + H+
Pyridoxamine 5'-phosphate oxidase (EC 1.4.3.5)
  genes: Thhalv10013217m
  O2 + Pyridoxine phosphate => Pyridoxal phosphate + H2O2
  H2O + O2 + Pyridoxamine phosphate => NH3 + Pyridoxal phosphate + H2O2
L-aspartate oxidase (EC 1.4.3.16)
  genes: Thhalv10015655m
  O2 + L-Aspartate => H2O2 + Iminoaspartate
Quinolinate synthetase (EC 2.5.1.72)
  genes: Thhalv10012812m
  Glycerone-phosphate + Iminoaspartate => 2 H2O + Phosphate + H+ + Quinolinate
Quinolinate phosphoribosyltransferase [decarboxylating] (EC 2.4.2.19)
  genes: Thhalv10000908m
  CO2 + PPi + Nicotinate ribonucleotide <=> 2 H+ + PRPP + Quinolinate
Nicotinate phosphoribosyltransferase (EC 2.4.2.11)
  genes: Thhalv10024704m, Thhalv10000109m
  H+ + Niacin + D-ribulose-1-P <=> Phosphate + Nicotinate D-ribonucleoside
  PPi + Nicotinate ribonucleotide <=> H+ + PRPP + Niacin
5'-nucleotidase (EC 3.1.3.5)
  genes: Thhalv10016992m, Thhalv10025783m, Thhalv10018692m
  H2O + Nicotinamide ribonucleotide <=> Phosphate + N-Ribosylnicotinamide
  H2O + CMP => Phosphate + Cytidine
  H2O + UMP => Phosphate + Uridine
NADH dehydrogenase [ubiquinone] (EC 1.6.5.3) mitochondrial-encoded chain 4, ND4
  genes: Thhalv10015949m, Thhalv10015926m
  NADH [inside] + 5 H+ [inside] + Ubiquinone-8 [inside] => NAD [inside] + 4 H+ [outside] + Ubiquinol-8 [inside]
NADH dehydrogenase [ubiquinone] (EC 1.6.5.3) mitochondrial-encoded chain 4L, ND4L
  genes: Thhalv10023053m
  NADH [inside] + 5 H+ [inside] + Ubiquinone-8 [inside] => NAD [inside] + 4 H+ [outside] + Ubiquinol-8 [inside]
NADH dehydrogenase [ubiquinone] 1 alpha subcomplex subunit 1
  genes: Thhalv10021979m
  NADH [inside] + 5 H+ [inside] + Ubiquinone-8 [inside] => NAD [inside] + 4 H+ [outside] + Ubiquinol-8 [inside]
NADH dehydrogenase [ubiquinone] 1 alpha subcomplex subunit 12
  genes: Thhalv10021682m
  NADH [inside] + 5 H+ [inside] + Ubiquinone-8 [inside] => NAD [inside] + 4 H+ [outside] + Ubiquinol-8 [inside]
NADH dehydrogenase [ubiquinone] 1 alpha subcomplex subunit 13
  genes: Thhalv10017386m, Thhalv10009042m
  NADH [inside] + 5 H+ [inside] + Ubiquinone-8 [inside] => NAD [inside] + 4 H+ [outside] + Ubiquinol-8 [inside]
NADH dehydrogenase [ubiquinone] 1 alpha subcomplex subunit 2
  genes: Thhalv10005189m
  NADH [inside] + 5 H+ [inside] + Ubiquinone-8 [inside] => NAD [inside] + 4 H+ [outside] + Ubiquinol-8 [inside]
NADH dehydrogenase [ubiquinone] 1 alpha subcomplex subunit 5
  genes: Thhalv10014849m, Thhalv10026409m, Thhalv10015894m
  NADH [inside] + 5 H+ [inside] + Ubiquinone-8 [inside] => NAD [inside] + 4 H+ [outside] + Ubiquinol-8 [inside]
NADH dehydrogenase [ubiquinone] 1 alpha subcomplex subunit 6
  genes: Thhalv10021751m
  NADH [inside] + 5 H+ [inside] + Ubiquinone-8 [inside] => NAD [inside] + 4 H+ [outside] + Ubiquinol-8 [inside]
NADH dehydrogenase [ubiquinone] 1 alpha subcomplex subunit 8
  genes: Thhalv10015085m, Thhalv10021810m
  NADH [inside] + 5 H+ [inside] + Ubiquinone-8 [inside] => NAD [inside] + 4 H+ [outside] + Ubiquinol-8 [inside]
NADH dehydrogenase [ubiquinone] 1 alpha subcomplex subunit 9
  genes: Thhalv10002002m
  NADH [inside] + 5 H+ [inside] + Ubiquinone-8 [inside] => NAD [inside] + 4 H+ [outside] + Ubiquinol-8 [inside]
NADH dehydrogenase [ubiquinone] 1 beta subcomplex subunit 10
  genes: Thhalv10011884m, Thhalv10022379m
  NADH [inside] + 5 H+ [inside] + Ubiquinone-8 [inside] => NAD [inside] + 4 H+ [outside] + Ubiquinol-8 [inside]
NADH dehydrogenase [ubiquinone] 1 beta subcomplex subunit 2
  genes: Thhalv10019410m
  NADH [inside] + 5 H+ [inside] + Ubiquinone-8 [inside] => NAD [inside] + 4 H+ [outside] + Ubiquinol-8 [inside]
NADH dehydrogenase [ubiquinone] 1 beta subcomplex subunit 3
  genes: Thhalv10009257m, Thhalv10005238m
  NADH [inside] + 5 H+ [inside] + Ubiquinone-8 [inside] => NAD [inside] + 4 H+ [outside] + Ubiquinol-8 [inside]
NADH dehydrogenase [ubiquinone] 1 beta subcomplex subunit 7
  genes: Thhalv10005178m
  NADH [inside] + 5 H+ [inside] + Ubiquinone-8 [inside] => NAD [inside] + 4 H+ [outside] + Ubiquinol-8 [inside]
NADH dehydrogenase [ubiquinone] 1 beta subcomplex subunit 8
  genes: Thhalv10001074m
  NADH [inside] + 5 H+ [inside] + Ubiquinone-8 [inside] => NAD [inside] + 4 H+ [outside] + Ubiquinol-8 [inside]
NADH dehydrogenase [ubiquinone] 1 beta subcomplex subunit 9
  genes: Thhalv10026594m
  NADH [inside] + 5 H+ [inside] + Ubiquinone-8 [inside] => NAD [inside] + 4 H+ [outside] + Ubiquinol-8 [inside]
NADH dehydrogenase [ubiquinone] flavoprotein 1 (EC 1.6.5.3) (EC 1.6.99.3)
  genes: Thhalv10013394m
  NADH [inside] + 5 H+ [inside] + Ubiquinone-8 [inside] => NAD [inside] + 4 H+ [outside] + Ubiquinol-8 [inside]
NADH dehydrogenase [ubiquinone] flavoprotein 2 (EC 1.6.5.3) (EC 1.6.99.3)
  genes: Thhalv10028900m
  NADH [inside] + 5 H+ [inside] + Ubiquinone-8 [inside] => NAD [inside] + 4 H+ [outside] + Ubiquinol-8 [inside]
NADH dehydrogenase [ubiquinone] iron-sulfur protein 1 (EC 1.6.5.3) (EC 1.6.99.3)
  genes: Thhalv10027640m
  NADH [inside] + 5 H+ [inside] + Ubiquinone-8 [inside] => NAD [inside] + 4 H+ [outside] + Ubiquinol-8 [inside]
NADH dehydrogenase [ubiquinone] iron-sulfur protein 2 (EC 1.6.5.3) (EC 1.6.99.3)
  genes: Thhalv10028891m
  NADH [inside] + 5 H+ [inside] + Ubiquinone-8 [inside] => NAD [inside] + 4 H+ [outside] + Ubiquinol-8 [inside]
NADH dehydrogenase [ubiquinone] iron-sulfur protein 3 (EC 1.6.5.3) (EC 1.6.99.3)
  genes: Thhalv10002997m, Thhalv10022839m
  NADH [inside] + 5 H+ [inside] + Ubiquinone-8 [inside] => NAD [inside] + 4 H+ [outside] + Ubiquinol-8 [inside]
NADH dehydrogenase [ubiquinone] iron-sulfur protein 4
  genes: Thhalv10005067m
  NADH [inside] + 5 H+ [inside] + Ubiquinone-8 [inside] => NAD [inside] + 4 H+ [outside] + Ubiquinol-8 [inside]
NADH dehydrogenase [ubiquinone] iron-sulfur protein 5
  genes: Thhalv10006347m, Thhalv10001702m
  NADH [inside] + 5 H+ [inside] + Ubiquinone-8 [inside] => NAD [inside] + 4 H+ [outside] + Ubiquinol-8 [inside]
NADH dehydrogenase [ubiquinone] iron-sulfur protein 6
  genes: Thhalv10021803m
  NADH [inside] + 5 H+ [inside] + Ubiquinone-8 [inside] => NAD [inside] + 4 H+ [outside] + Ubiquinol-8 [inside]
NADH dehydrogenase [ubiquinone] iron-sulfur protein 7 (EC 1.6.5.3) (EC 1.6.99.3)
  genes: Thhalv10014642m
  NADH [inside] + 5 H+ [inside] + Ubiquinone-8 [inside] => NAD [inside] + 4 H+ [outside] + Ubiquinol-8 [inside]
NADH dehydrogenase [ubiquinone] iron-sulfur protein 8 (EC 1.6.5.3) (EC 1.6.99.3)
  genes: Thhalv10019110m, Thhalv10008714m
  NADH [inside] + 5 H+ [inside] + Ubiquinone-8 [inside] => NAD [inside] + 4 H+ [outside] + Ubiquinol-8 [inside]
NAD synthetase (EC 6.3.1.5)
  genes: Thhalv10011266m
  ATP + NH3 + Deamido-NAD <=> NAD + PPi + AMP + H+
Nicotinamidase (EC 3.5.1.19) of PncA family, nonfunctional
  genes: Thhalv10021560m
  H2O + Nicotinamide <=> NH3 + Niacin
Nicotinamidase (EC 3.5.1.19), plant/cyanobacterial family
  genes: Thhalv10005281m, Thhalv10000301m
  H2O + Nicotinamide <=> NH3 + Niacin
Nicotinate-nucleotide adenylyltransferase (EC 2.7.7.18), eukaryotic PNAT family
  genes: Thhalv10015421m
  ATP + H+ + Nicotinate ribonucleotide <=> PPi + Deamido-NAD

Class: Cofactors

MetaCyc pathways covered: NAD/NADH phosphorylation and dephosphorylation; pyridine nucleotide cycling (plants); NAD de novo biosynthesis I (from aspartate)